# Dmac2l
Organism: Rattus norvegicus (translated from human by orthology)
Evidence: text mining, prediction, high-throughput screens or automatic expansion of pathway diagrams; not curated as such by hand
Identifier: Q5XIM4
Protein name: ATP synthase subunit s, mitochondrial

Text-mined or predicted regulation:
- Transcription factors without a cited paper, each regulates transcription of Dmac2l: A0A8I5ZMQ8, E2f4, Ets1, Fos, Tfap2c [PAZAR, DoRothEA confidence D]